AGORA2 Enterobacter cloacae ERR2221117: Sulfur metabolism
Organism: Enterobacter cloacae ERR2221117
7 reactions and 9 genes.

1. Sulfate adenyltransferase, EC 2.7.7.4
   ATP + GTP + Water + sulfate => 5-adenylyl sulfate(2-) + GDP + hydrogenphosphate + Diphosphate  (cytosol)
   Genes: ERR2221117.contigs.RAST.CDS.1612 and ERR2221117.contigs.RAST.CDS.1611

2. sulfite reductase (NADPH2), EC 1.8.2.2
   3 Water + Hydrogen sulfide + 3 Nicotinamide adenine dinucleotide phosphate <=> 5 proton + 3 Nicotinamide adenine dinucleotide phosphate - reduced + Sulfite  (cytosol)
   Genes: ERR2221117.contigs.RAST.CDS.2581 and ERR2221117.contigs.RAST.CDS.2582

3. Thiosulfate Sulfurtransferase, EC 2.8.1.1
   hydrogen cyanide + thiosulfate(2-) <=> proton + Sulfite + thiocyanate  (cytosol)
   Genes: ERR2221117.contigs.RAST.CDS.1690

4. Taurine dioxygenase, EC 1.14.11.17
   2-Oxoglutarate + O2 + Taurine => Aminoacetaldehyde + Carbon dioxide + proton + Sulfite + Succinate  (cytosol)
   Genes: ERR2221117.contigs.RAST.CDS.697

5. FMN-dependent monooxygenase taurine
   Reduced FMN + O2 + Taurine => Aminoacetaldehyde + FMN + Water + proton + Sulfite  (cytosol)
   Genes: ERR2221117.contigs.RAST.CDS.4054

6. AMP,sulfite:thioredoxin-disulfide oxidoreductase(adenosine-5-phosphosulfate-forming), EC 1.8.4.10
   Water + Phosphoadenosine phosphosulfate + Reduced thioredoxin => AMP + 2 proton + hydrogenphosphate + Sulfite + Oxidized thioredoxin  (cytosol)
   Genes: unknown gene and ERR2221117.contigs.RAST.CDS.2580

7. Thioredoxin reductase (EC 1.8.1.9)
   proton + Nicotinamide adenine dinucleotide phosphate - reduced + Oxidized thioredoxin <=> Nicotinamide adenine dinucleotide phosphate + Reduced thioredoxin  (cytosol)
   Genes: ERR2221117.contigs.RAST.CDS.219

Genes: ERR2221117.contigs.RAST.CDS.2580, ERR2221117.contigs.RAST.CDS.1612, ERR2221117.contigs.RAST.CDS.1611, ERR2221117.contigs.RAST.CDS.2581, ERR2221117.contigs.RAST.CDS.2582, ERR2221117.contigs.RAST.CDS.697, ERR2221117.contigs.RAST.CDS.4054, ERR2221117.contigs.RAST.CDS.1690, ERR2221117.contigs.RAST.CDS.219